Fatty acid beta-oxidation in Paramylibacter kogurei

Class: Lipid metabolism. Proteins placed by automatic annotation (unreviewed entries).

Member: 3-hydroxyacyl-CoA dehydrogenase (EC 1.1.1.35). Genes: BFP76_07785 (A0A2G5K339), BFP76_02160 (A0A2G5K4P2)
  a (3S)-3-hydroxyacyl-CoA + NAD(+) = a 3-oxoacyl-CoA + NADH + H(+) [RHEA:22432]
Other members. Genes: BFP76_02025 (A0A2G5K3D3)
